1-deoxy-D-xylulose 5-phosphate biosynthesis in Paenirhodobacter huangdaonensis

Class: Metabolic intermediate biosynthesis. Proteins placed by automatic annotation (unreviewed entries).

Sub-pathway: 1-deoxy-D-xylulose 5-phosphate from D-glyceraldehyde 3-phosphate and pyruvate
Step 1 of 1: 1-deoxy-D-xylulose-5-phosphate synthase (EC 2.2.1.7). Genes: dxs (EOW66_08440, A0A443LU28)
  D-glyceraldehyde 3-phosphate + pyruvate + H(+) = 1-deoxy-D-xylulose 5-phosphate + CO2 [RHEA:12605]
